# Two-component system - Nostoc piscinale
KEGG pathway npz02020
Organism: Nostoc piscinale (Prokaryotes > Bacteria > Cyanobacteriota > Nostoc)
Derived from the reference map by orthology, which does not show that the pathway is active here.
Only part of this genome's gene assignments is listed here.
Class: Environmental Information Processing > Signal transduction

[Interactions and regulation (reference wiring, genes placed by orthology)]
- Orthophosphate is linked to ACX27_05560 [phoR] (relation type not given).
- ACX27_20675 [cheA] activates ACX27_20690 [cheB] by phosphorylation.

[Genes]
- ACX27_05870: cytochrome oxidase [K00425; EC 7.1.1.7]
- ACX27_01640: glutaminase [K01425; EC 3.5.1.2]
- ACX27_06740: sugar ABC transporter substrate-binding protein [K01991]
- ACX27_16400: phosphate ABC transporter substrate-binding protein [K02040]
- ACX27_20605: phosphate ABC transporter substrate-binding protein [K02040]
- ACX27_00475: chromosomal replication initiation protein [K02313]
- ACX27_20675: histidine kinase [K03407; EC 2.7.13.3]
- ACX27_20690: chemotaxis protein CheY [K03412; EC 3.1.1.61, 3.5.1.44]
- ACX27_05560: histidine kinase [K07636; EC 2.7.13.3]
- ACX27_13725: catabolite gene activator protein [K10914]
- ACX27_22635: cyanobacterial phytochrome A [K11354; EC 2.7.13.3]
- ACX27_23885: chemotaxis protein CheY [K11522]
- ACX27_04800: ABC transporter substrate-binding protein [K11688]
- ACX27_03380: chemotaxis protein [K13487]
